Organism: Hyella patelloides LEGE 07179. Proteins placed by automatic annotation (unreviewed entries).

Sub-pathway: S-methyl-5-thio-alpha-D-ribose 1-phosphate from S-methyl-5'-thioadenosine (phosphorylase route)
Step 1 of 1: S-methyl-5'-thioadenosine phosphorylase (EC 2.4.2.28). Genes: mtnP (H1P_660031, A0A563W2M7)
  S-methyl-5'-thioadenosine + phosphate = 5-(methylsulfanyl)-alpha-D-ribose 1-phosphate + adenine [RHEA:11852]

Sub-pathway: L-methionine from S-methyl-5-thio-alpha-D-ribose 1-phosphate
Step 1 of 6: S-methyl-5-thioribose-1-phosphate isomerase (EC 5.3.1.23). Genes: mtnA (H1P_80028, A0A563W4L8)
  5-(methylsulfanyl)-alpha-D-ribose 1-phosphate = 5-(methylsulfanyl)-D-ribulose 1-phosphate [RHEA:19989]

Pathway: L-methionine biosynthesis via salvage pathway (amino-acid biosynthesis) in Hyella patelloides LEGE 07179.
